Esf1
Organism: Mus musculus (translated from human by orthology)
Identifier: Q3V1V3
Protein name: ESF1 homolog

Regulation collected from pathway and interaction resources:
Ar (Androgen receptor) regulates transcription of Esf1 [HTRIdb; PMID 20610535]